Cofactor and Prosthetic Group Biosynthesis in Tolypothrix bouteillei VB521301
Subsystem of EMBL GEMs Tolypothrix bouteillei VB521301, a genome-scale metabolic model of Tolypothrix bouteillei VB521301. It holds 140 reactions and 121 genes.
The model file names no subsystems; reactions are grouped by the subsystem or pathway that their identifiers have in BiGG, VMH, KEGG or MetaCyc, so a group may be only a fragment of its pathway.

1. 4-aminobenzoate synthase, EC 4.1.3.38
   4-amino-4-deoxychorismate => 4-Aminobenzoate + H+ + Pyruvate  (cytosol)
   Genes: WP_038073247.1

2. 1-deoxy-D-xylulose 5-phosphate synthase, EC 2.2.1.7
   Glyceraldehyde 3-phosphate + H+ + Pyruvate => CO2 + 1-deoxy-D-xylulose 5-phosphate  (cytosol)
   Genes: WP_050046853.1

3. 1-deoxy-D-xylulose reductoisomerase, EC 1.1.1.267
   1-deoxy-D-xylulose 5-phosphate + H+ + NADPH => 2-C-methyl-D-erythritol 4-phosphate + NADP+  (cytosol)
   Genes: WP_050046909.1

4. 2-C-methyl-D-erythritol 4-phosphate cytidylyltransferase, EC 2.7.7.60
   2-C-methyl-D-erythritol 4-phosphate + CTP + H+ => 4-(cytidine 5'-diphospho)-2-C-methyl-D-erythritol + Diphosphate  (cytosol)
   Genes: WP_072040713.1

5. 4-(cytidine 5'-diphospho)-2-C-methyl-D-erythritol kinase, EC 2.7.1.148
   4-(cytidine 5'-diphospho)-2-C-methyl-D-erythritol + ATP => 2-phospho-4-(cytidine 5'-diphospho)-2-C-methyl-D-erythritol + ADP + H+  (cytosol)
   Genes: WP_038073080.1

6. 2-C-methyl-D-erythritol 2,4-cyclodiphosphate synthase, EC 4.6.1.12
   2-phospho-4-(cytidine 5'-diphospho)-2-C-methyl-D-erythritol => 2-C-methyl-D-erythritol 2,4-cyclodiphosphate + CMP  (cytosol)
   Genes: WP_038082982.1

7. Pyridoxine 5'-phosphate synthase
   1-deoxy-D-xylulose 5-phosphate + NAD+ + O-Phospho-4-hydroxy-L-threonine => CO2 + H+ + 2 H2O + NADH + Pyridoxine 5'-phosphate + Phosphate  (cytosol)
   Genes: WP_050045500.1

8. Pyridoxine 5'-phosphate oxidase, EC 1.4.3.5
   O2 + Pyridoxine 5'-phosphate => Hydrogen peroxide + Pyridoxal 5'-phosphate  (cytosol)
   Genes: WP_038073511.1 or WP_038083027.1 or WP_038083843.1

9. D-alanine transaminase
   D-Alanine + Pyridoxal 5'-phosphate => Pyridoxamine 5'-phosphate + Pyruvate  (cytosol)
   Genes: WP_038073317.1

10. Hypothetical enyme, EC 3.1.3.74
   H2O + Pyridoxamine 5'-phosphate => Phosphate + Pyridoxamine  (cytosol)
   Genes: WP_038072215.1

11. Pyridoxamine 5'-phosphate oxidase, EC 1.4.3.5
   H2O + O2 + Pyridoxamine 5'-phosphate => Hydrogen peroxide + Ammonium + Pyridoxal 5'-phosphate  (cytosol)
   Genes: WP_038073511.1 or WP_038083027.1 or WP_038083843.1

12. Alanine transaminase
   L-Alanine + Pyridoxal 5'-phosphate => Pyridoxamine 5'-phosphate + Pyruvate  (cytosol)
   Genes: WP_038073317.1

13. Pyridoxal 5-phosphate phosphatase, EC 3.1.3.74
   H2O + Pyridoxal 5'-phosphate => Phosphate + Pyridoxal  (cytosol)
   Genes: WP_038072215.1 or WP_050045275.1

14. Pyridoxal kinase, EC 2.7.1.35
   ATP + Pyridoxal => ADP + H+ + Pyridoxal 5'-phosphate  (cytosol)

15. Pyridoxine 5-phosphate phosphatase, EC 3.1.3.74
   H2O + Pyridoxine 5'-phosphate => Phosphate + Pyridoxine  (cytosol)
   Genes: WP_038072215.1

16. Pyridoxine kinase, EC 2.7.1.35
   ATP + Pyridoxine => ADP + H+ + Pyridoxine 5'-phosphate  (cytosol)

17. Thiazole phosphate synthesis
   ATP + L-Cysteine + 1-deoxy-D-xylulose 5-phosphate + L-Tyrosine => 4-Methyl-5-(2-phosphoethyl)-thiazole + L-Alanine + AMP + CO2 + H+ + H2O + Diphosphate + 4-Hydroxy-benzyl alcohol  (cytosol)
   Genes: WP_038075789.1 or WP_038079253.1

18. Thiamine-phosphate diphosphorylase, EC 2.5.1.3
   2-Methyl-4-amino-5-hydroxymethylpyrimidine diphosphate + 4-Methyl-5-(2-phosphoethyl)-thiazole + H+ => Diphosphate + Thiamin monophosphate  (cytosol)
   Genes: WP_038079229.1 or WP_038105993.1

19. Thiamine-phosphate kinase, EC 2.7.4.16
   ATP + Thiamin monophosphate => ADP + Thiamine diphosphate  (cytosol)
   Genes: WP_038089673.1

20. 2-oxoglutarate decarboxylase, EC 4.1.1.71
   2-Oxoglutarate + H+ + Thiamine diphosphate => CO2 + Succinate semialdehyde-thiamin diphosphate anion  (cytosol)
   Genes: WP_050046751.1

21. 2-succinyl-6-hydroxy-2,4-cyclohexadiene 1-carboxylate synthase
   Isochorismate + Succinate semialdehyde-thiamin diphosphate anion => 2-Succinyl-6-hydroxy-2,4-cyclohexadiene-1-carboxylate + Pyruvate + Thiamine diphosphate  (cytosol)
   Genes: WP_050046751.1

22. O-succinylbenzoate-CoA synthase, EC 4.2.1.113
   2-Succinyl-6-hydroxy-2,4-cyclohexadiene-1-carboxylate => H2O + O-Succinylbenzoate  (cytosol)
   Genes: WP_050045986.1

23. O-succinylbenzoate-CoA ligase, EC 6.2.1.26
   ATP + CoA + O-Succinylbenzoate => AMP + Diphosphate + O-Succinylbenzoyl-CoA  (cytosol)
   Genes: WP_082051731.1

24. Naphthoate synthase, EC 4.1.3.36
   O-Succinylbenzoyl-CoA => CoA + 1,4-Dihydroxy-2-naphthoate  (cytosol)
   Genes: WP_038076017.1

25. 1,4-dihydroxy-2-naphthoate octaprenyltransferase
   1,4-Dihydroxy-2-naphthoate + All-trans-Octaprenyl diphosphate => 2-Demethylmenaquinone 8 + CO2 + H+ + Diphosphate  (cytosol)

26. S-adenosylmethione:2-demethylmenaquinone methyltransferase
   2-Demethylmenaquinone 8 + S-Adenosyl-L-methionine => S-Adenosyl-L-homocysteine + H+ + Menaquinone 8  (cytosol)
   Genes: WP_038088784.1 or WP_038088913.1

27. L-aspartate oxidase
   L-Aspartate + Menaquinone 8 => H+ + Iminoaspartate + Menaquinol 8  (cytosol)
   Genes: WP_038078112.1 or WP_050046559.1

28. Quinolinate synthase, EC 2.5.1.72
   Dihydroxyacetone phosphate + Iminoaspartate => 2 H2O + Phosphate + Quinolinate  (cytosol)
   Genes: WP_038079157.1

29. Nicotinate-nucleotide diphosphorylase (carboxylating), EC 2.4.2.19
   2 H+ + 5-Phospho-alpha-D-ribose 1-diphosphate + Quinolinate => CO2 + Nicotinate D-ribonucleotide + Diphosphate  (cytosol)
   Genes: WP_038081796.1

30. Acidphosphatase, EC 3.1.3.2
   2 H2O + Thiamine diphosphate => H+ + 2 Phosphate + Thiamin  (cytosol)

31. Aspartate 1-decarboxylase, EC 4.1.1.15
   L-Aspartate + H+ => Beta-Alanine + CO2  (cytosol)
   Genes: WP_038078569.1 or WP_038081835.1

32. Pantothenate synthase, EC 6.3.2.1
   Beta-Alanine + ATP + (R)-Pantoate => AMP + H+ + (R)-Pantothenate + Diphosphate  (cytosol)
   Genes: WP_038083061.1

33. Pantothenate kinase, EC 2.7.1.33
   ATP + (R)-Pantothenate => D-4'-Phosphopantothenate + ADP + H+  (cytosol)
   Genes: WP_050046915.1

34. L-aspartate oxidase
   L-Aspartate + Ubiquinone-8 => H+ + Iminoaspartate + Ubiquinol-8  (cytosol)
   Genes: WP_038078112.1 or WP_050046559.1

35. L-aspartate oxidase, EC 1.5.99
   L-Aspartate + Fumarate => H+ + Iminoaspartate + Succinate  (cytosol)
   Genes: WP_038078112.1 or WP_050046559.1

36. L-aspartate oxidase, EC 1.4.3.16
   L-Aspartate + O2 => H+ + Hydrogen peroxide + Iminoaspartate  (cytosol)
   Genes: WP_038078112.1 or WP_050046559.1

37. Biotin synthase (ala-L producing)
   L-Cysteine + Dethiobiotin => L-Alanine + Biotin + 2 H+  (cytosol)
   Genes: WP_038081039.1

38. Biotin synthase, EC 2.8.1.6
   Dethiobiotin + 2 Sulfur <=> Biotin + Hydrogen sulfide  (cytosol)

39. Biotin synthase, EC 2.8.1.6
   S-Adenosyl-L-methionine + Dethiobiotin + Sulfur => Biotin + 5'-Deoxyadenosine + H+ + L-Methionine  (cytosol)
   Genes: WP_038081039.1

40. 5'-deoxyadenosine nuclosidase
   5'-Deoxyadenosine + H2O => 5'-deoxyribose + Adenine  (cytosol)

41. Cyclic pyranopterin monophosphate synthase, EC 4.1.99.18
   GTP + H2O => Cyclic pyranopterin monophosphate + Diphosphate  (cytosol)
   Genes: WP_038074739.1 and WP_038079192.1

42. Molybdopterin synthase
   Cyclic pyranopterin monophosphate + Cu2+ + 2 MoaD Protein with thiocarboxylate => 5 H+ + 2 MoaD Protein with carboxylate + Molybdopterin  (cytosol)

43. Molybdopterin synthase sulfurylase
   ATP + H+ + MoaD Protein with carboxylate => MoaD Protein with bound AMP + Diphosphate  (cytosol)
   Genes: WP_038080509.1

44. MoaD sulfuration (nadh, assumed)
   IscS with bound sulfur + MoaD Protein with bound AMP + NADH => AMP + IscS sulfur acceptor protein + MoaD Protein with thiocarboxylate + NAD+  (cytosol)

45. ISC Cysteine desulfuration
   L-Cysteine + IscS sulfur acceptor protein => L-Alanine + IscS with bound sulfur  (cytosol)
   Genes: WP_038078426.1 or WP_038079004.1 or WP_038085674.1

46. ISC [2Fe-2S] regeneration
   [2Fe-1S] desulfurated iron-sulfur cluster + IscS with bound sulfur + IscU scaffold protein => 4 H+ + IscS sulfur acceptor protein + IscU with bound [2Fe-2S] cluster  (cytosol)
   Genes: (WP_038078008.1 and WP_038079004.1) or (WP_038078008.1 and WP_038085674.1)

47. ISC [2Fe-2S] Synthesis II
   FADH2 + 2 Fe2+ + 2 IscS with bound sulfur + IscU with bound [2Fe-2S] cluster => FAD + 6 H+ + 2 IscS sulfur acceptor protein + IscU with two bound [2Fe-2S] clusters  (cytosol)
   Genes: (WP_038078008.1 and WP_038079004.1) or (WP_038078008.1 and WP_038085674.1)

48. ISC [4Fe-4S] Reduction
   FADH2 + 2 H+ + IscU with two bound [2Fe-2S] clusters => FAD + IscU with bound [4Fe-4S] cluster  (cytosol)
   Genes: (WP_038078008.1 and WP_038079004.1) or (WP_038078008.1 and WP_038085674.1)

49. ISC [4Fe-4S] Transfer
   4 H+ + IscU with bound [4Fe-4S] cluster => [4Fe-4S] iron-sulfur cluster + IscU scaffold protein  (cytosol)
   Genes: (WP_038078008.1 and WP_038079004.1) or (WP_038078008.1 and WP_038085674.1)

50. Lipoate synthase
   [4Fe-4S] iron-sulfur cluster + 2 S-Adenosyl-L-methionine + H+ + NAD+ + Octanoate (protein bound) => [2Fe-2S] iron-sulfur cluster + 2 5'-Deoxyadenosine + 2 Fe2+ + Lipoate (protein bound) + 2 L-Methionine + NADH  (cytosol)
   Genes: WP_038089333.1

51. Biotin synthase
   [2Fe-2S] iron-sulfur cluster + S-Adenosyl-L-methionine + Dethiobiotin => [2Fe-1S] desulfurated iron-sulfur cluster + Biotin + 5'-Deoxyadenosine + H+ + L-Methionine  (cytosol)
   Genes: WP_038081039.1

52. SUF [2Fe-2S] regeneration
   [2Fe-1S] desulfurated iron-sulfur cluster + ATP + H2O + SufBCD scaffold complex + SufSE with bound sulfur => ADP + 5 H+ + Phosphate + SufBCD with bound [2Fe-2S] cluster + SufSE sulfur acceptor complex  (cytosol)
   Genes: WP_038081671.1 and WP_038081908.1 and WP_038081910.1 and WP_038081912.1 and WP_038085606.1

53. SUF [2Fe-2S] Synthesis II
   ATP + FADH2 + 2 Fe2+ + H2O + SufBCD with bound [2Fe-2S] cluster + 2 SufSE with bound sulfur => ADP + FAD + 7 H+ + Phosphate + SufBCD with two bound [2Fe-2S] clusters + 2 SufSE sulfur acceptor complex  (cytosol)

54. SUF [4Fe-4S] Reduction
   FADH2 + 2 H+ + SufBCD with two bound [2Fe-2S] clusters => FAD + SufBCD with bound [4Fe-4S] cluster  (cytosol)
   Genes: WP_038081908.1 and WP_038081910.1 and WP_038081912.1

55. SUF [4Fe-4S] Transfer
   4 H+ + SufBCD with bound [4Fe-4S] cluster => [4Fe-4S] iron-sulfur cluster + SufBCD scaffold complex  (cytosol)
   Genes: WP_038073668.1 and WP_038081908.1 and WP_038081910.1 and WP_038081912.1

56. SUF Cysteine desulfuration
   L-Cysteine + SufSE sulfur acceptor complex => L-Alanine + SufSE with bound sulfur  (cytosol)
   Genes: WP_038081671.1 and WP_038085606.1

57. SUF [2Fe-2S] Transfer
   4 H+ + SufBCD with bound [2Fe-2S] cluster => [2Fe-2S] iron-sulfur cluster + SufBCD scaffold complex  (cytosol)
   Genes: WP_038073668.1 and WP_038081908.1 and WP_038081910.1 and WP_038081912.1

58. Ferrochelatase, EC 4.99.1.1
   Fe2+ + Protoporphyrin => 2 H+ + Protoheme  (cytosol)
   Genes: WP_038089231.1

59. Heme O synthase, EC 2.5.1.-
   Farnesyl diphosphate + H2O + Protoheme => Heme O + Diphosphate  (cytosol)
   Genes: WP_038089820.1

60. Sirohydrochlorin ferrochelatase, EC 4.99.1.4
   Fe2+ + Sirohydrochlorin => 3 H+ + Siroheme  (cytosol)
   Genes: WP_038081896.1

61. ISC [2Fe-2S] Transfer
   4 H+ + IscU with bound [2Fe-2S] cluster => [2Fe-2S] iron-sulfur cluster + IscU scaffold protein  (cytosol)
   Genes: (WP_038078008.1 and WP_038079004.1) or (WP_038078008.1 and WP_038085674.1)

62. Molybdopterin adenylyltransferase, EC 2.7.7.75
   ATP + H+ + Molybdopterin => Adenylated molybdopterin + Diphosphate  (cytosol)
   Genes: WP_038088266.1

63. Bis-molybdenum cofactor synthase
   Molybdenum cofactor + Adenylated molybdopterin => AMP + Bis-molybdenum cofactor + Cu2+  (cytosol)
   Genes: WP_038088826.1

64. Bis-molybdopterin guanine dinucleotide synthase (single GDP)
   Bis-molybdenum cofactor + GTP + H+ => Bis-molybdopterin mono-guanine dinucleotide + Diphosphate  (cytosol)
   Genes: WP_038075066.1

65. Bis-molybdopterin guanine dinucleotide synthase
   Bis-molybdopterin mono-guanine dinucleotide + GTP + H+ => Bis-molybdopterin guanine dinucleotide + Diphosphate  (cytosol)
   Genes: WP_038075066.1

66. Molybdenum cofactor synthase
   2 H+ + Molybdate + Adenylated molybdopterin => AMP + Cu2+ + H2O + Molybdenum cofactor  (cytosol)
   Genes: WP_038088826.1

67. 3,4-Dihydroxy-2-butanone-4-phosphate synthase, EC 4.1.99.12
   D-Ribulose 5-phosphate => 3,4-dihydroxy-2-butanone 4-phosphate + Formate + H+  (cytosol)
   Genes: WP_038084751.1 or WP_038092288.1

68. Riboflavin synthase, EC 2.5.1.78
   4-(1-D-Ribitylamino)-5-aminouracil + 3,4-dihydroxy-2-butanone 4-phosphate => 6,7-Dimethyl-8-(1-D-ribityl)lumazine + 2 H2O + Phosphate  (cytosol)
   Genes: WP_038079640.1

69. Riboflavin synthase, EC 2.5.1.9
   2 6,7-Dimethyl-8-(1-D-ribityl)lumazine => 4-(1-D-Ribitylamino)-5-aminouracil + Riboflavin  (cytosol)
   Genes: WP_038083904.1

70. Riboflavin kinase, EC 2.7.1.26
   ATP + Riboflavin => ADP + FMN + H+  (cytosol)
   Genes: WP_038087917.1

71. FMN adenylyltransferase, EC 2.7.7.2
   ATP + FMN + H+ => FAD + Diphosphate  (cytosol)
   Genes: WP_038087917.1

72. FMN reductase, EC 1.5.1.42
   FMN + H+ + NADH => Reduced FMN + NAD+  (cytosol)
   Genes: WP_038072509.1 or WP_050046426.1

73. FMN reductase, EC 1.5.1.39
   FMN + H+ + NADPH => Reduced FMN + NADP+  (cytosol)
   Genes: WP_038072509.1

74. Dihydrofolate synthase, EC 6.3.2.17
   ATP + Dihydropteroate + L-Glutamate => ADP + 7,8-Dihydrofolate + H+ + Phosphate  (cytosol)
   Genes: WP_038077130.1

75. Dihydrofolate reductase, EC 1.5.1.3
   7,8-Dihydrofolate + H+ + NADPH <=> NADP+ + 5,6,7,8-Tetrahydrofolate  (cytosol)

76. 1-hydroxy-2-methyl-2-(E)-butenyl 4-diphosphate reductase (dmpp), EC 1.17.1.2
   H+ + 1-hydroxy-2-methyl-2-(E)-butenyl 4-diphosphate + NADH => Dimethylallyl diphosphate + H2O + NAD+  (cytosol)
   Genes: WP_038091497.1

77. Dimethylallyltranstransferase, EC 2.5.1.1
   Dimethylallyl diphosphate + Isopentenyl diphosphate => Geranyl diphosphate + Diphosphate  (cytosol)
   Genes: WP_038079800.1 or WP_038090766.1

78. Geranyltranstransferase, EC 2.5.1.10
   Geranyl diphosphate + Isopentenyl diphosphate => Farnesyl diphosphate + Diphosphate  (cytosol)
   Genes: WP_038073860.1 or WP_038079800.1

79. Octaprenyl pyrophosphate synthase, EC 2.5.1.90
   Farnesyl diphosphate + 5 Isopentenyl diphosphate => All-trans-Octaprenyl diphosphate + 5 Diphosphate  (cytosol)
   Genes: WP_038079800.1

80. Hydroxybenzoate octaprenyltransferase, EC 2.5.1.39
   4-Hydroxybenzoate + All-trans-Octaprenyl diphosphate => 3-Octaprenyl-4-hydroxybenzoate + Diphosphate  (cytosol)
   Genes: WP_038084171.1

81. Octaprenyl-hydroxybenzoate decarboxylase, EC 4.1.1.98
   3-Octaprenyl-4-hydroxybenzoate + H+ => 2-Octaprenylphenol + CO2  (cytosol)
   Genes: WP_038075052.1 or WP_038084769.1

82. 2-Octaprenylphenol hydroxylase
   2-Octaprenylphenol + 0.5 O2 => 2-Octaprenyl-6-hydroxyphenol  (cytosol)
   Genes: WP_038073887.1 or WP_038086656.1

83. Isopentenyl-diphosphate D-isomerase, EC 5.3.3.2
   Isopentenyl diphosphate <=> Dimethylallyl diphosphate  (cytosol)
   Genes: WP_038075462.1

84. Erythrose 4-phosphate dehydrogenase, EC 1.2.1.72
   D-Erythrose 4-phosphate + H2O + NAD+ <=> 4-Phospho-D-erythronate + 2 H+ + NADH  (cytosol)

85. Erythronate 4-phosphate (4per) dehydrogenase, EC 1.1.1.290
   4-Phospho-D-erythronate + NAD+ <=> H+ + NADH + 2-Oxo-3-hydroxy-4-phosphobutanoate  (cytosol)

86. O-Phospho-4-hydroxy-L-threonine:2-oxoglutarate aminotransferase, EC 2.6.1.52
   L-Glutamate + 2-Oxo-3-hydroxy-4-phosphobutanoate <=> 2-Oxoglutarate + O-Phospho-4-hydroxy-L-threonine  (cytosol)

87. GDP diphosphokinase, EC 2.7.6.5
   ATP + GDP => AMP + H+ + Guanosine 3',5'-bis(diphosphate)  (cytosol)
   Genes: WP_038082128.1

88. Guanosine-3',5'-bis(diphosphate) 3'-diphosphatase, EC 3.1.7.2
   H2O + Guanosine 3',5'-bis(diphosphate) => GDP + Diphosphate  (cytosol)
   Genes: WP_038082128.1 or WP_050046514.1

89. Gamma-glutamylcysteine synthetase, EC 6.3.2.2
   ATP + L-Cysteine + L-Glutamate => ADP + Gamma-L-Glutamyl-L-cysteine + H+ + Phosphate  (cytosol)

90. Glutathione synthetase, EC 6.3.2.3
   ATP + Gamma-L-Glutamyl-L-cysteine + Glycine => ADP + Reduced glutathione + H+ + Phosphate  (cytosol)
   Genes: WP_038074725.1

91. Formaldehyde glutathione ligase (spontaneous), EC 4.4.1.22
   Formaldehyde + Reduced glutathione <=> Hydroxymethylglutathione  (cytosol)
   Genes: none (spontaneous)

92. Formaldehyde dehydrogenase, EC 1.1.1, 1.1.1.284
   Hydroxymethylglutathione + NAD+ <=> S-Formylglutathione + H+ + NADH  (cytosol)
   Genes: WP_038080916.1

93. S-Formylglutathione hydralase, EC 3.1.2.12
   S-Formylglutathione + H2O => Formate + Reduced glutathione + H+  (cytosol)
   Genes: WP_038074812.1

94. Glutathione oxidoreductase, EC 1.8.1.7
   Oxidized glutathione + H+ + NADPH <=> 2 Reduced glutathione + NADP+  (cytosol)
   Genes: WP_038089117.1

95. Glutathione hydralase (periplasmic), EC 3.4.19, 3.4.19.13
   Reduced glutathione + H2O => Cys-Gly + L-Glutamate  (periplasm)
   Genes: WP_038078136.1

96. GTP cyclohydrolase I, EC 3.5.4.16
   GTP + H2O => 2-Amino-4-hydroxy-6-(erythro-1,2,3-trihydroxypropyl)dihydropteridine triphosphate + Formate + H+  (cytosol)
   Genes: WP_038077840.1 or WP_038079201.1

97. Dihydroneopterin triphosphate pyrophosphatase, EC 3.6.1.67
   2-Amino-4-hydroxy-6-(erythro-1,2,3-trihydroxypropyl)dihydropteridine triphosphate + H2O => Dihydroneopterin monophosphate + H+ + Diphosphate  (cytosol)
   Genes: WP_038090760.1 or WP_050046303.1 or WP_072040748.1

98. Dihydroneopterin monophosphate dephosphorylase, EC 3.6.1.-
   Dihydroneopterin monophosphate + H2O => Dihydroneopterin + Phosphate  (cytosol)
   Genes: WP_038082312.1 or WP_050046303.1 or WP_072040748.1

99. GTP cyclohydrolase II (25drapp), EC 3.5.4.25
   GTP + 3 H2O => 2,5-Diamino-6-(ribosylamino)-4-(3H)-pyrimidinone 5'-phosphate + Formate + 2 H+ + Diphosphate  (cytosol)
   Genes: WP_038084751.1

100. Diaminohydroxyphosphoribosylaminopryrimidine deaminase (25drapp), EC 3.5.4.26
   2,5-Diamino-6-(ribosylamino)-4-(3H)-pyrimidinone 5'-phosphate + H+ + H2O => 5-Amino-6-(5'-phosphoribosylamino)uracil + Ammonium  (cytosol)
   Genes: WP_038074218.1

101. 5-amino-6-(5-phosphoribosylamino)uracil reductase, EC 1.1.1.193
   5-Amino-6-(5'-phosphoribosylamino)uracil + H+ + NADPH => 5-Amino-6-(5'-phosphoribitylamino)uracil + NADP+  (cytosol)
   Genes: WP_038074218.1 or WP_038081686.1

102. Pyrimidine phosphatase, EC 3.1.3.-
   5-Amino-6-(5'-phosphoribitylamino)uracil + H2O => 4-(1-D-Ribitylamino)-5-aminouracil + Phosphate  (cytosol)

103. GTP diphosphokinase, EC 2.7.6.5
   ATP + GTP => AMP + Guanosine 3'-diphosphate 5'-triphosphate + H+  (cytosol)
   Genes: WP_038082128.1 or WP_038085349.1 or WP_050046514.1

104. Guanosine 3'-diphosphate 5'-triphosphate 3'-diphosphatase, EC 3.1.7.2
   Guanosine 3'-diphosphate 5'-triphosphate + H2O => GTP + Diphosphate  (cytosol)
   Genes: WP_038082128.1

105. Hydroxyethylthiazole kinase, EC 2.7.1.50
   4-Methyl-5-(2-hydroxyethyl)-thiazole + ATP => 4-Methyl-5-(2-phosphoethyl)-thiazole + ADP + H+  (cytosol)

106. Hydroxymethylpyrimidine kinase (ATP), EC 2.7.1.49
   4-Amino-5-hydroxymethyl-2-methylpyrimidine + ATP => 4-Amino-2-methyl-5-phosphomethylpyrimidine + ADP + H+  (cytosol)
   Genes: WP_038105993.1

107. Phosphomethylpyrimidine kinase, EC 2.7.4.7
   4-Amino-2-methyl-5-phosphomethylpyrimidine + ATP => 2-Methyl-4-amino-5-hydroxymethylpyrimidine diphosphate + ADP  (cytosol)
   Genes: WP_038105993.1

108. Isochorismate synthase, EC 5.4.4.2
   Chorismate <=> Isochorismate  (cytosol)

109. Isochorismatase, EC 3.3.2.1
   H2O + Isochorismate => 2,3-Dihydro-2,3-dihydroxybenzoate + Pyruvate  (cytosol)

110. 2,3-dihydro-2,3-dihydroxybenzoate dehydrogenase, EC 1.3.1.28
   2,3-Dihydro-2,3-dihydroxybenzoate + NAD+ <=> 2,3-Dihydroxybenzoate + H+ + NADH  (cytosol)
   Genes: WP_038074312.1 or WP_038076320.1 or WP_050045593.1

111. 2,3-dihydroxybenzoate adenylate synthase, EC 2.7.7.58
   2,3-Dihydroxybenzoate + ATP + H+ => (2,3-Dihydroxybenzoyl)adenylate + Diphosphate  (cytosol)

112. Enterochelin synthase
   3 (2,3-Dihydroxybenzoyl)adenylate + 3 L-seryl-AMP => 6 AMP + Enterochelin + 9 H+  (cytosol)

113. 1-hydroxy-2-methyl-2-(E)-butenyl 4-diphosphate reductase (ipdp), EC 1.17.1.2
   H+ + 1-hydroxy-2-methyl-2-(E)-butenyl 4-diphosphate + NADH => H2O + Isopentenyl diphosphate + NAD+  (cytosol)
   Genes: WP_038091497.1

114. Lipoyl(octanoyl) transferase
   H+ + Octanoyl-ACP (n-C8:0ACP) => Acyl carrier protein + Octanoate (protein bound)  (cytosol)
   Genes: WP_038075484.1

115. 3-methyl-2-oxobutanoate hydroxymethyltransferase, EC 2.1.2.11
   3-Methyl-2-oxobutanoate + H2O + 5,10-Methylenetetrahydrofolate => 2-Dehydropantoate + 5,6,7,8-Tetrahydrofolate  (cytosol)
   Genes: WP_038074172.1

116. 2-dehydropantoate 2-reductase, EC 1.1.1.169
   2-Dehydropantoate + H+ + NADPH => NADP+ + (R)-Pantoate  (cytosol)
   Genes: WP_038077640.1 or WP_038090576.1

117. NAD diphosphatase, EC 3.6.1.9
   H2O + NAD+ => AMP + 2 H+ + NMN  (cytosol)
   Genes: WP_038082664.1

118. Nicotinamide-nucleotide adenylyltransferase, EC 2.7.7.18
   ATP + H+ + NMN => NAD+ + Diphosphate  (cytosol)
   Genes: WP_038089679.1 or WP_082051701.1

119. NAD kinase, EC 2.7.1.23
   ATP + NAD+ => ADP + H+ + NADP+  (cytosol)
   Genes: WP_038085130.1 or WP_038093173.1

120. NAD nucleosidase, EC 3.5.1.-
   H2O + NAD+ => ADPribose + H+ + Nicotinamide  (cytosol)

121. Nicotinamidase, EC 3.5.1.19
   H2O + Nicotinamide => Nicotinate + Ammonium  (cytosol)
   Genes: WP_038076285.1

122. Nicotinic acid mononucleotide pyrophosphorylase, EC 6.3.4.21
   ATP + H2O + Nicotinate + 5-Phospho-alpha-D-ribose 1-diphosphate => ADP + Nicotinate D-ribonucleotide + Phosphate + Diphosphate  (cytosol)
   Genes: WP_050046921.1

123. Phosphopantothenoylcysteine decarboxylase, EC 4.1.1.36
   N-((R)-4-Phosphopantothenoyl)-L-cysteine + H+ => CO2 + Pantetheine 4'-phosphate  (cytosol)
   Genes: WP_038077562.1

124. Pantetheine-phosphate adenylyltransferase, EC 2.7.7.3
   ATP + H+ + Pantetheine 4'-phosphate => Dephospho-CoA + Diphosphate  (cytosol)
   Genes: WP_038087854.1

125. Dephospho-CoA kinase, EC 2.7.1.24
   ATP + Dephospho-CoA => ADP + CoA + H+  (cytosol)
   Genes: WP_050045281.1

126. Ribosylnicotinamide kinase, EC 2.7.1.22
   ATP + N Ribosylnicotinamide C11H15N2O5 => ADP + H+ + NMN  (cytosol)
   Genes: WP_038095091.1 or WP_082051701.1

127. (L-seryl)adenylate synthase
   ATP + H+ + L-Serine <=> Diphosphate + L-seryl-AMP  (cytosol)
   Genes: WP_063779441.1

128. Coproporphyrinogen oxidase (O2 required), EC 1.3.3.3
   Coproporphyrinogen III + 2 H+ + O2 => 2 CO2 + 2 H2O + Protoporphyrinogen IX  (cytosol)
   Genes: WP_038083211.1 or WP_038084458.1

129. Protoporphyrinogen oxidase (aerobic), EC 1.3.3.4
   1.5 O2 + Protoporphyrinogen IX => 3 H2O + Protoporphyrin  (cytosol)
   Genes: WP_038073434.1 or WP_038086607.1 or WP_038091757.1

130. Oxygen Independent coproporphyrinogen-III oxidase, EC 1.3.99.22
   2 S-Adenosyl-L-methionine + Coproporphyrinogen III => 2 CO2 + 2 5'-Deoxyadenosine + 2 L-Methionine + Protoporphyrinogen IX  (cytosol)
   Genes: WP_038082535.1

131. Glutamate-1-semialdehyde aminotransferase, EC 5.4.3.8
   L-Glutamate 1-semialdehyde <=> 5-Amino-4-oxopentanoate  (cytosol)
   Genes: WP_038076994.1

132. Porphobilinogen synthase, EC 4.2.1.24
   2 5-Amino-4-oxopentanoate => H+ + 2 H2O + Porphobilinogen  (cytosol)
   Genes: WP_038093417.1

133. Hydroxymethylbilane synthase, EC 4.3.1.8
   H2O + 4 Porphobilinogen => Hydroxymethylbilane + 4 Ammonium  (cytosol)
   Genes: WP_038081128.1

134. Uroporphyrinogen-III synthase, EC 4.2.1.75
   Hydroxymethylbilane => H2O + Uroporphyrinogen III  (cytosol)
   Genes: WP_082051607.1 or WP_082051709.1

135. Uroporphyrinogen methyltransferase, EC 2.1.1.107
   2 S-Adenosyl-L-methionine + Uroporphyrinogen III => 2 S-Adenosyl-L-homocysteine + Dihydrosirohydrochlorin + H+  (cytosol)
   Genes: WP_038075423.1 or WP_038081896.1 or WP_082051709.1

136. Sirohydrochlorin dehydrogenase (NAD), EC 1.3.1.76
   Dihydrosirohydrochlorin + NAD+ => H+ + NADH + Sirohydrochlorin  (cytosol)
   Genes: WP_038081896.1

137. SHCHD3
   Dihydrosirohydrochlorin + NAD+ => H+ + NADH + Sirohydrochlorin 2  (cytosol)
   Genes: WP_038081896.1

138. Uroporphyrinogen decarboxylase (uroporphyrinogen III), EC 4.1.1.37
   4 H+ + Uroporphyrinogen III => 4 CO2 + Coproporphyrinogen III  (cytosol)
   Genes: WP_038084201.1

139. Glutamyl-tRNA reductase, EC 1.2.1.70
   L-Glutamyl-tRNA(Glu) + H+ + NADPH => L-Glutamate 1-semialdehyde + NADP+ + TRNA (Glu)  (cytosol)
   Genes: WP_050046913.1

140. Glutamyl-tRNA synthetase, EC 6.1.1.24
   ATP + L-Glutamate + TRNA (Glu) => AMP + L-Glutamyl-tRNA(Glu) + Diphosphate  (cytosol)
   Genes: WP_063779473.1

Genes: WP_038073247.1, WP_038073317.1, WP_038088784.1, WP_038088913.1, WP_038074218.1, WP_038081686.1, WP_038078569.1, WP_038081835.1, WP_038078112.1, WP_050046559.1, WP_038088826.1, WP_038075066.1, WP_038081039.1, WP_038073080.1, WP_038074739.1, WP_038079192.1, WP_038083211.1, WP_038084458.1, WP_038082535.1, WP_038084751.1, WP_038092288.1, WP_038074312.1, WP_038076320.1, WP_050045593.1, WP_038077130.1, WP_038079800.1, WP_038090766.1, WP_038091497.1, WP_038082312.1, WP_050046303.1, WP_072040748.1, WP_038090760.1, WP_050045281.1, WP_038077640.1, WP_038090576.1, WP_050046909.1, WP_050046853.1, WP_038080916.1, WP_038089231.1, WP_038087917.1, WP_038072509.1, WP_050046426.1, WP_038076994.1, WP_038082128.1, WP_050046913.1, WP_063779473.1, WP_038073860.1, WP_038089117.1, WP_038078136.1, WP_038074725.1, WP_038077840.1, WP_038079201.1, WP_038085349.1, WP_050046514.1, WP_038084171.1, WP_038089820.1, WP_038081128.1, WP_038105993.1, WP_038072215.1, WP_038078008.1, WP_038079004.1, WP_038085674.1, WP_038078426.1, WP_038075462.1, WP_038075484.1, WP_038089333.1, WP_038082982.1, WP_072040713.1, WP_038074172.1, WP_038088266.1, WP_038080509.1, WP_038082664.1, WP_038085130.1, WP_038093173.1, WP_050046921.1, WP_038089679.1, WP_082051701.1, WP_038076285.1, WP_038081796.1, WP_038076017.1, WP_038075052.1, WP_038084769.1, WP_038073887.1, WP_038086656.1, WP_050046751.1, WP_038083061.1, WP_038073511.1, WP_038083027.1, WP_038083843.1, WP_050045500.1, WP_050046915.1, WP_038093417.1, WP_038077562.1, WP_038073434.1, WP_038086607.1, WP_038091757.1, WP_038087854.1, WP_050045275.1, WP_038079157.1, WP_038079640.1, WP_038083904.1, WP_038095091.1, WP_038081671.1, WP_038081908.1, WP_038081910.1, WP_038081912.1, WP_038085606.1, WP_038073668.1, WP_063779441.1, WP_038074812.1, WP_038081896.1, WP_082051731.1, WP_050045986.1, WP_038075789.1, WP_038079253.1, WP_038089673.1, WP_038079229.1, WP_038075423.1, WP_082051709.1, WP_082051607.1, WP_038084201.1